Path2Models BMID000000140272: Propanoate metabolism
Organism: Drosophila simulans
17 reactions and 16 genes.
The model assigns no subsystems; reactions are grouped by the KEGG pathway of their KEGG reaction, so a group may be only a fragment of its pathway. Arrows are two-way because the pipeline did not curate directions.

1. Acetyl-CoA:acetyl-CoA C-acetyltransferase, EC 2.3.1.16, 2.3.1.9
   CoA + acetoacetyl-CoA(4-) <-> 2 acetyl-CoA(4-)  (intracellular)
   Genes: Dsim_GD13606 or Dsim_GD24579

2. 3-Oxopropanoate:NAD+ oxidoreductase (decarboxylating, CoA-acetylating), EC 1.2.1.-, 1.2.1.18, 1.2.1.27
   CoA + 3-oxopropanoate + NAD(+) <-> NADH(2-) + CO(2) + acetyl-CoA(4-)  (intracellular)
   Genes: Dsim_GD16476

3. 3-Oxopropanoate:NADP+ oxidoreductase (decarboxylating, CoA-acetylating), EC 1.2.1.-, 1.2.1.18
   CO(2) + acetyl-CoA(4-) + NADPH <-> CoA + 3-oxopropanoate + NADP(+)  (intracellular)
   Genes: Dsim_GD16476

4. beta-alanine:2-oxoglutarate aminotransferase, EC 2.6.1.19, 2.6.1.55
   3-oxopropanoate + L-glutamate <-> beta-alanine zwitterion + 2-oxoglutarate  (intracellular)
   Genes: Dsim_GD12233

5. L-Alanine:3-oxopropanoate aminotransferase, EC 2.6.1.18
   3-oxopropanoate + L-alanine zwitterion <-> beta-alanine zwitterion + pyruvate  (intracellular)
   Genes: Dsim_GD12233

6. 3-oxopropanoate:NADP+ oxidoreductase (CoA-malonylating), EC 1.2.1.-, 1.2.1.18, 1.2.1.75
   H(+) + malonyl-CoA(5-) + NADPH <-> CoA + 3-oxopropanoate + NADP(+)  (intracellular)
   Genes: Dsim_GD16476

7. Acetyl-CoA:carbon-dioxide ligase (ADP-forming), EC 6.4.1.2
   H(+) + malonyl-CoA(5-) + ADP + phosphate <-> acetyl-CoA(4-) + ATP + bicarbonate  (intracellular)
   Genes: Dsim_GD10202

8. (S)-Methylmalonate semialdehyde:NAD+ oxidoreductase (CoA-propanoylating), EC 1.2.1.27
   CoA + NAD(+) + (S)-methylmalonate semialdehyde <-> NADH(2-) + CO(2) + propionyl-CoA(4-)  (intracellular)
   Genes: Dsim_GD16476

9. 3-Oxopropanoate:NAD+ oxidoreductase (decarboxylating, CoA-acetylating), EC 1.2.1.18
   H(+) + NADH(2-) + (R)-methylmalonyl-CoA(5-) <-> CoA + NAD(+) + (S)-methylmalonate semialdehyde  (intracellular)
   Genes: Dsim_GD16476

10. 2-Hydroxybutyrate:NAD+ oxidoreductase, EC 1.1.1.27
   H(+) + NADH(2-) + 2-oxobutanoate <-> 2-hydroxybutyrate + NAD(+)  (intracellular)
   Genes: Dsim_GD10977 or Dsim_GD13128

11. Propionyladenylate:CoA propionyltransferase, EC 6.2.1.1, 6.2.1.17
   H(+) + AMP + propionyl-CoA(4-) <-> CoA + propanoyl-AMP(1-)  (intracellular)
   Genes: Dsim_GD21091 or Dsim_GD12130

12. ATP:propanoate adenylyltransferase, EC 2.8.3.1, 6.2.1.1, 6.2.1.17
   H(+) + ATP + propionate <-> diphosphate(3-) + propanoyl-AMP(1-)  (intracellular)
   Genes: Dsim_GD21091 or Dsim_GD12130

13. Propanoyl-CoA:(acceptor) 2,3-oxidoreductase, EC 1.3.8.7, 1.3.99.3
   Electron-transferring flavoprotein + propionyl-CoA(4-) <-> a reduced electron-transfer flavoprotein + acryloyl-CoA(4-)  (intracellular)
   Genes: Dsim_GD14030

14. 3-Hydroxypropionyl-CoA hydro-lyase, EC 4.2.1.116, 4.2.1.17
   H2O + acryloyl-CoA(4-) <-> 3-hydroxypropanoyl-CoA(4-)  (intracellular)
   Genes: Dsim_GD22351 or Dsim_GD25738

15. R03158, EC 3.1.2.4
   H(+) + CoA + 3-hydroxypropanoate <-> 3-hydroxypropanoyl-CoA(4-) + H2O  (intracellular)
   Genes: Dsim_GD19018

16. Succinate:CoA ligase (ADP-forming), EC 6.2.1.4, 6.2.1.5
   ADP + phosphate + succinyl-CoA(5-) <-> CoA + succinate(2-) + ATP  (intracellular)
   Genes: Dsim_GD13190 or Dsim_GD13780 or Dsim_GD18581

17. Succinate:CoA ligase (GDP-forming), EC 6.2.1.4
   H(+) + CoA + succinate(2-) + GTP <-> GDP(2-) + phosphate + succinyl-CoA(5-)  (intracellular)
   Genes: Dsim_GD13190 or Dsim_GD13780 or Dsim_GD18581

Genes: Dsim_GD13190, Dsim_GD13780, Dsim_GD18581, Dsim_GD13606, Dsim_GD24579, Dsim_GD16476, Dsim_GD22351, Dsim_GD25738, Dsim_GD19018, Dsim_GD12233, Dsim_GD10202, Dsim_GD21091, Dsim_GD12130, Dsim_GD14030, Dsim_GD10977, Dsim_GD13128